L-tryptophan biosynthesis in Paenibacillus wynnii

Class: Amino-acid biosynthesis. Proteins placed by automatic annotation (unreviewed entries).

Sub-pathway: L-tryptophan from chorismate
Step 1 of 5: anthranilate synthase (EC 4.1.3.27). Genes: trpE (PWYN_24985, A0A098M5I6)
  chorismate + L-glutamine = anthranilate + pyruvate + L-glutamate + H(+) [RHEA:21732]
Step 2 of 5: anthranilate phosphoribosyltransferase (EC 2.4.2.18). Genes: trpD (PWYN_24980, A0A098M6Y7)
  N-(5-phospho-beta-D-ribosyl)anthranilate + diphosphate = 5-phospho-alpha-D-ribose 1-diphosphate + anthranilate [RHEA:11768]
Step 3 of 5: phosphoribosylanthranilate isomerase (EC 5.3.1.24). Genes: trpF (PWYN_24970, A0A098M6Y6)
  N-(5-phospho-beta-D-ribosyl)anthranilate = 1-(2-carboxyphenylamino)-1-deoxy-D-ribulose 5-phosphate [RHEA:21540]
Step 4 of 5: indole-3-glycerol-phosphate synthase (EC 4.1.1.48). Genes: trpC (PWYN_24975, A0A098M8G0)
  1-(2-carboxyphenylamino)-1-deoxy-D-ribulose 5-phosphate + H(+) = (1S,2R)-1-C-(indol-3-yl)glycerol 3-phosphate + CO2 + H2O [RHEA:23476]
Step 5 of 5: tryptophan synthase (EC 4.2.1.20). Genes: trpA (PWYN_24960, A0A098M5I3), trpB (PWYN_24965, A0A098M5I4)
  (1S,2R)-1-C-(indol-3-yl)glycerol 3-phosphate + L-serine = D-glyceraldehyde 3-phosphate + L-tryptophan + H2O [RHEA:10532]
